MED28: predicted functional interactions
Reactome functional interaction network. Organism: Homo sapiens.

MED28 has a predicted functional interaction (classifier score) with GTF2A1 (0.96), GTF2A2 (0.91), GTF2B (0.96), GTF2F1 (0.91), TAF12 (0.91), TAF13 (0.91), TAF6 (0.91), TAF8 (0.91), TBP (0.91).